One subsystem of KBase model GCF_001660045.1, a genome-scale metabolic model of Streptomyces parvulus: 13 reactions and 32 genes.
The model file names no subsystems; reactions are grouped by the subsystem or pathway that their identifiers have in BiGG, VMH, KEGG or MetaCyc, so a group may be only a fragment of its pathway.

1. hydrogenase (ubiquinone-8: 2 protons), EC 1.18.99.1
   2 H+ [cytosol] + H2 [cytosol] + Ubiquinone-8 [cytosol] → 2 H+ [extracellular space] + Ubiquinol-8 [cytosol]
   Genes: Spa2297_RS16295

2. succinate dehyrdogenase
   FADH2 + Ubiquinone-8 → FAD + H+ + Ubiquinol-8  (cytosol)
   Genes: (Spa2297_RS20515 and Spa2297_RS21530 and Spa2297_RS29025 and Spa2297_RS21535 and Spa2297_RS29020 and sdhA) or sdhC or Spa2297_RS20525

3. quinone reductase, EC 1.6.5.2, 1.6.5.3
   NADH + H+ + 2-Demethylmenaquinone 8 → NAD + 2-Demethylmenaquinol 8  (cytosol)
   Genes: Spa2297_RS32180 and Spa2297_RS27045 and Spa2297_RS13425 and Spa2297_RS15600 and Spa2297_RS02085 and Spa2297_RS17265

4. NADH dehydrogenase (demethylmenaquinone-8 & 2.8 protons), EC 1.6.5.3
   NADH [cytosol] + 3.8 H+ [cytosol] + 2-Demethylmenaquinone 8 [cytosol] ⇌ NAD [cytosol] + 2.8 H+ [extracellular space] + 2-Demethylmenaquinol 8 [cytosol]
   Genes: Spa2297_RS25405

5. NAD(P) transhydrogenase, EC 1.6.1.1
   NADH [cytosol] + NADP [cytosol] + 2 H+ [extracellular space] ⇌ NAD [cytosol] + NADPH [cytosol] + 2 H+ [cytosol]
   Genes: pntB and Spa2297_RS31840

6. lactate oxidation, EC 1.1.2.3
   L-Lactate + Ubiquinone-8 → Pyruvate + Ubiquinol-8  (cytosol)
   Genes: Spa2297_RS02910 and Spa2297_RS26645

7. Nitrate reductase (Ubiquinol-8), EC 1.7.99.4
   2 H+ [cytosol] + Nitrate [cytosol] + Ubiquinol-8 [cytosol] → H2O [cytosol] + 2 H+ [extracellular space] + Nitrite [cytosol] + Ubiquinone-8 [cytosol]
   Genes: Spa2297_RS10440 or (narI and narH and Spa2297_RS27230 and narJ)

8. Nitrate reductase (Menaquinol-8)
   2 H+ [cytosol] + Nitrate [cytosol] + Menaquinol 8 [cytosol] ⇌ H2O [cytosol] + 2 H+ [extracellular space] + Nitrite [cytosol] + Menaquinone 8 [cytosol]
   Genes: nirB or Spa2297_RS10440 or (narI and narH and Spa2297_RS27230 and narJ)

9. NADH dehydrogenase (menaquinone-8 & 0 protons), EC 1.6.5.3
   NADH + H+ + Menaquinone 8 → NAD + Menaquinol 8  (cytosol)
   Genes: Spa2297_RS32180 and Spa2297_RS27045 and Spa2297_RS13425 and Spa2297_RS15600 and Spa2297_RS02085 and Spa2297_RS17265

10. cytochrome oxidase bd (menaquinol-8: 2 protons)
   0.5 O2 [cytosol] + 2 H+ [cytosol] + Menaquinol 8 [cytosol] → H2O [cytosol] + 2 H+ [extracellular space] + Menaquinone 8 [cytosol]
   Genes: qcrB or Spa2297_RS16295 or (Spa2297_RS07885 and qcrA) or cydB or sdhC or Spa2297_RS29015

11. NADH dehydrogenase (menaquinone-8 & 2 protons), EC 1.6.5.3
   NADH [cytosol] + 3 H+ [cytosol] + Menaquinone 8 [cytosol] → NAD [cytosol] + 2 H+ [extracellular space] + Menaquinol 8 [cytosol]
   Genes: Spa2297_RS25405

12. glycerol-3-phosphate dehydrogenase (menaquinone-8), EC 1.1.99.5
   Glycerol-3-phosphate + Menaquinone 8 → Glycerone-phosphate + Menaquinol 8  (cytosol)
   Genes: Spa2297_RS06455

13. L-Lactate dehydrogenase (menaquinone), EC 1.1.2.3
   L-Lactate + Menaquinone 8 → Pyruvate + Menaquinol 8  (cytosol)
   Genes: Spa2297_RS02910 and Spa2297_RS26645

Genes: Spa2297_RS16295, Spa2297_RS20515, Spa2297_RS21530, Spa2297_RS29025, Spa2297_RS21535, Spa2297_RS29020, sdhA, sdhC, Spa2297_RS20525, Spa2297_RS32180, Spa2297_RS27045, Spa2297_RS13425, Spa2297_RS15600, Spa2297_RS02085, Spa2297_RS17265, pntB, Spa2297_RS31840, Spa2297_RS02910, Spa2297_RS26645, Spa2297_RS25405, Spa2297_RS06455, nirB, Spa2297_RS10440, narI, narH, Spa2297_RS27230, narJ, qcrB, Spa2297_RS07885, qcrA, cydB, Spa2297_RS29015

Subsystem: Oxidative Phosphorylation